Heme synthesis in Lelliottia amnigena
Subsystem of Lelliottia_amnigena_S20_bc20_testmultiplegenomes (TheMEMOLab/SalmonMicrobialGenomeAtlas_SMGA), a genome-scale metabolic model of Lelliottia amnigena. It holds 9 reactions and 24 genes.

- Fe2+ + Protoporphyrin → 2 H+ + Protoheme in the cytosol. Ferrochelatase, Cytosol, encoded by (Lelliottia_amnigena_S20_bc20__testmultiplegenomes.RAST.CDS.7398 or Lelliottia_amnigena_S20_bc20__testmultiplegenomes.RAST.CDS.7399 or Lelliottia_amnigena_S20_bc20__testmultiplegenomes.RAST.CDS.7396 or Lelliottia_amnigena_S20_bc20__testmultiplegenomes.RAST.CDS.7401 or Lelliottia_amnigena_S20_bc20__testmultiplegenomes.RAST.CDS.7397 or Lelliottia_amnigena_S20_bc20__testmultiplegenomes.RAST.CDS.7400) or (Lelliottia_amnigena_S20_bc20__testmultiplegenomes.RAST.CDS.91 or Lelliottia_amnigena_S20_bc20__testmultiplegenomes.RAST.CDS.90 or Lelliottia_amnigena_S20_bc20__testmultiplegenomes.RAST.CDS.92).
- Farnesyl diphosphate + H2O + Protoheme → Heme O + Diphosphate in the cytosol. Heme O synthase (EC 2.5.1.-), encoded by Lelliottia_amnigena_S20_bc20__testmultiplegenomes.RAST.CDS.234.
- L-Glutamate 1-semialdehyde ⇌ 5-Amino-4-oxopentanoate in the cytosol. glutamate-1-semialdehyde aminotransferase (EC 5.4.3.8), encoded by Lelliottia_amnigena_S20_bc20__testmultiplegenomes.RAST.CDS.5029 or Lelliottia_amnigena_S20_bc20__testmultiplegenomes.RAST.CDS.5028.
- 2 5-Amino-4-oxopentanoate → 2 H2O + H+ + Porphobilinogen in the cytosol. Porphobilinogen Synthase (EC 4.2.1.24), encoded by Lelliottia_amnigena_S20_bc20__testmultiplegenomes.RAST.CDS.370 or Lelliottia_amnigena_S20_bc20__testmultiplegenomes.RAST.CDS.367 or Lelliottia_amnigena_S20_bc20__testmultiplegenomes.RAST.CDS.368 or Lelliottia_amnigena_S20_bc20__testmultiplegenomes.RAST.CDS.369.
- H2O + 4 Porphobilinogen → Hydroxymethylbilane + 4 Ammonium in the cytosol. Hydroxymethylbilane Synthase (EC 2.5.1.61, 4.3.1.8), encoded by Lelliottia_amnigena_S20_bc20__testmultiplegenomes.RAST.CDS.4032.
- Hydroxymethylbilane → H2O + Uroporphyrinogen III in the cytosol. Uroporphyrinogen-Iii Synthase (EC 4.2.1.75), encoded by Lelliottia_amnigena_S20_bc20__testmultiplegenomes.RAST.CDS.4034 or Lelliottia_amnigena_S20_bc20__testmultiplegenomes.RAST.CDS.4033.
- 4 H+ + Uroporphyrinogen III → 4 CO2 + Coproporphyrinogen III in the cytosol. Uroporphyrinogen Decarboxylase (Uroporphyrinogen Iii) (EC 4.1.1.37), encoded by Lelliottia_amnigena_S20_bc20__testmultiplegenomes.RAST.CDS.4716 or Lelliottia_amnigena_S20_bc20__testmultiplegenomes.RAST.CDS.4717.
- Coproporphyrinogen III + 2 H+ + O2 → 2 CO2 + 2 H2O + Protoporphyrinogen IX in the cytosol. Coproporphyrinogen Oxidase (O2 Required) (EC 1.3.3.3), encoded by Lelliottia_amnigena_S20_bc20__testmultiplegenomes.RAST.CDS.988 or Lelliottia_amnigena_S20_bc20__testmultiplegenomes.RAST.CDS.989 or Lelliottia_amnigena_S20_bc20__testmultiplegenomes.RAST.CDS.990.
- UroporphyrinogenI + 4 H+ → 4 CO2 + Coproporphyrinogen I in the cytosol. uroporphyrinogen decarboxylase (uroporphyrinogen I), encoded by Lelliottia_amnigena_S20_bc20__testmultiplegenomes.RAST.CDS.4716 or Lelliottia_amnigena_S20_bc20__testmultiplegenomes.RAST.CDS.4717.